One subsystem of Path2Models BMID000000142025, a genome-scale metabolic model of Collimonas fungivorans (strain Ter331): 32 reactions and 51 genes.
The model assigns no subsystems; reactions are grouped by the KEGG pathway of their KEGG reaction, so a group may be only a fragment of its pathway. Arrows are two-way because the pipeline did not curate directions.

1. L-serine hydro-lyase [adding 1-C-(indol-3-yl)glycerol 3-phosphate; L-tryptophan and glyceraldehyde-3-phosphate-forming], EC 4.2.1.20
   H2O + D-glyceraldehyde 3-phosphate + L-tryptophan zwitterion ⇌ L-serine + (1S,2R)-1-C-(indol-3-yl)glycerol 3-phosphate(2-)  (intracellular)
   Genes: CFU_1873 or CFU_1874 or MetaCyc_GJNH_1886_MONOMER or MetaCyc_GJNH_1887_MONOMER

2. (1S,2R)-1-C-(indol-3-yl)glycerol 3-phosphate D-glyceraldehyde-3-phosphate-lyase, EC 4.1.2.8, 4.2.1.20
   indole + D-glyceraldehyde 3-phosphate ⇌ (1S,2R)-1-C-(indol-3-yl)glycerol 3-phosphate(2-)  (intracellular)
   Genes: CFU_1874 or MetaCyc_GJNH_1886_MONOMER or MetaCyc_GJNH_1887_MONOMER

3. 1-(2-Carboxyphenylamino)-1-deoxy-D-ribulose-5-phosphate carboxy-lyase(cyclizing), EC 4.1.1.48
   H(+) + 1-(2-carboxylatophenylamino)-1-deoxy-D-ribulose 5-phosphate(3-) ⇌ CO(2) + H2O + (1S,2R)-1-C-(indol-3-yl)glycerol 3-phosphate(2-)  (intracellular)
   Genes: CFU_0699 or MetaCyc_GJNH_700_MONOMER

4. prephenate hydro-lyase (decarboxylating; phenylpyruvate-forming), EC 1.3.1.12, 4.2.1.51, 4.2.1.91
   H(+) + prephenate ⇌ CO(2) + H2O + keto-phenylpyruvate  (intracellular)
   Genes: CFU_4385 or CFU_3754 or MetaCyc_GJNH_1288_MONOMER or MetaCyc_GJNH_2633_MONOMER or MetaCyc_GJNH_3785_MONOMER or MetaCyc_GJNH_4428_MONOMER

5. L-arogenate hydro-lyase (decarboxylating; L-phenylalanine-forming), EC 4.2.1.51, 4.2.1.91
   H(+) + L-arogenate(1-) ⇌ CO(2) + H2O + L-phenylalanine  (intracellular)
   Genes: CFU_4385 or CFU_3754

6. Prephenate:NAD+ oxidoreductase(decarboxylating), EC 1.3.1.12, 1.3.1.43, 1.3.1.52
   prephenate + NAD(+) ⇌ NADH(2-) + CO(2) + 3-(4-hydroxyphenyl)pyruvate  (intracellular)
   Genes: CFU_3752 or MetaCyc_GJNH_3783_MONOMER

7. L-tyrosine:2-oxoglutarate aminotransferase, EC 2.6.1.1, 2.6.1.5, 2.6.1.57, 2.6.1.9
   2-oxoglutarate + L-tyrosine zwitterion ⇌ 3-(4-hydroxyphenyl)pyruvate + L-glutamate  (intracellular)
   Genes: CFU_3753 or CFU_4237 or CFU_3136

8. Prephenate:NADP+ oxidoreductase(decarboxylating), EC 1.3.1.13, 1.3.1.43
   CO(2) + 3-(4-hydroxyphenyl)pyruvate + NADPH ⇌ NADP(+) + prephenate  (intracellular)
   Genes: CFU_3752

9. Shikimate:NADP+ 3-oxidoreductase, EC 1.1.1.25, 1.1.1.282
   H(+) + NADPH + 3-Dehydroshikimate ⇌ NADP(+) + shikimate  (intracellular)
   Genes: CFU_0787 or CFU_2084 or MetaCyc_GJNH_793_MONOMER or MetaCyc_GJNH_2096_MONOMER

10. Shikimate:pyrroloquinoline-quinone 3-oxidoreductase, EC 1.1.5.8, 1.1.99.25
   3-Dehydroshikimate + pyrroloquinoline quinol(3-) ⇌ pyrroloquinoline quinone + shikimate  (intracellular)
   Genes: CFU_0787 or CFU_2084

11. shikimate:NAD+ 3-oxidoreductase, EC 1.1.1.-, 1.1.1.25, 1.1.1.282
   H(+) + NADH(2-) + 3-Dehydroshikimate ⇌ shikimate + NAD(+)  (intracellular)
   Genes: CFU_0787 or CFU_2084

12. L-phenylalanine:NAD+ oxidoreductase (deaminating), EC 1.4.1.20, 1.4.1.9
   H2O + NAD(+) + L-phenylalanine ⇌ H(+) + NADH(2-) + NH4(+) + keto-phenylpyruvate  (intracellular)
   Genes: CFU_3136 or CFU_3753 or CFU_4237

13. chorismate pyruvate-lyase (amino-accepting; anthranilate-forming), EC 4.1.3.27
   H(+) + anthranilate + H2O + pyruvate ⇌ NH4(+) + chorismate(2-)  (intracellular)
   Genes: CFU_0701 or CFU_0702

14. 5-O-(1-Carboxyvinyl)-3-phosphoshikimate phosphate-lyase (chorismate-forming), EC 4.2.3.5
   chorismate(2-) + phosphate ⇌ 5-O-(1-carboxylatovinyl)-3-phosphonatoshikimate  (intracellular)
   Genes: CFU_2906 or MetaCyc_GJNH_2927_MONOMER

15. Phosphoenolpyruvate:3-phosphoshikimate 5-O-(1-carboxyvinyl)-transferase, EC 2.5.1.19
   3-phosphoshikimate + phosphoenolpyruvate ⇌ 5-O-(1-carboxylatovinyl)-3-phosphonatoshikimate + phosphate  (intracellular)
   Genes: CFU_3751 or MetaCyc_GJNH_3782_MONOMER

16. Chorismate pyruvate-lyase (amino-accepting), EC 4.1.3.27
   H(+) + anthranilate + pyruvate + L-glutamate ⇌ chorismate(2-) + L-glutamine zwitterion  (intracellular)
   Genes: CFU_0701 or CFU_0702 or MetaCyc_GJNH_384_MONOMER or MetaCyc_GJNH_702_MONOMER or MetaCyc_GJNH_703_MONOMER

17. Chorismate pyruvatemutase, EC 5.4.99.5
   chorismate(2-) ⇌ prephenate  (intracellular)
   Genes: CFU_3754 or MetaCyc_GJNH_2394_MONOMER

18. L-arogenate:2-oxoglutarate aminotransferase, EC 2.6.1.57, 2.6.1.78
   oxaloacetate + L-arogenate(1-) ⇌ L-aspartate(1-) + prephenate  (intracellular)
   Genes: CFU_3136

19. L-arogenate:2-oxoglutarate aminotransferase, EC 2.6.1.79
   2-oxoglutarate + L-arogenate(1-) ⇌ prephenate + L-glutamate  (intracellular)
   Genes: CFU_3136

20. L-Phenylalanine:2-oxoglutarate aminotransferase, EC 2.6.1.1, 2.6.1.24, 2.6.1.42, 2.6.1.5, 2.6.1.57, 2.6.1.58, 2.6.1.60, 2.6.1.7, 2.6.1.9
   2-oxoglutarate + L-phenylalanine ⇌ keto-phenylpyruvate + L-glutamate  (intracellular)
   Genes: CFU_3136 or CFU_3753 or CFU_4237 or MetaCyc_GJNH_3158_MONOMER or MetaCyc_GJNH_3784_MONOMER or MetaCyc_GJNH_4144_MONOMER or MetaCyc_GJNH_1591_MONOMER or MetaCyc_GJNH_2473_MONOMER or MetaCyc_GJNH_2560_MONOMER or MetaCyc_GJNH_3458_MONOMER or MetaCyc_GJNH_4427_MONOMER

21. L-Phenylalanine:oxygen oxidoreductase (deaminating), EC 1.4.3.2
   H2O + dioxygen + L-phenylalanine ⇌ NH4(+) + keto-phenylpyruvate + hydrogen peroxide  (intracellular)
   Genes: CFU_3136 or CFU_3753 or CFU_4237

22. L-Tyrosine:oxygen oxidoreductase (deaminating), EC 1.4.3.2
   H(+) + H2O + dioxygen + L-tyrosine zwitterion ⇌ H(+) + NH4(+) + 3-(4-hydroxyphenyl)pyruvate + hydrogen peroxide  (intracellular)
   Genes: CFU_3136 or CFU_3753 or CFU_4237

23. L-tyrosine:pyruvate aminotransferase, EC 2.6.1.58
   pyruvate + L-tyrosine zwitterion ⇌ 3-(4-hydroxyphenyl)pyruvate + L-alanine zwitterion  (intracellular)
   Genes: CFU_3136 or CFU_3753 or CFU_4237

24. L-phenylalanine:pyruvate aminotransferase, EC 2.6.1.58
   pyruvate + L-phenylalanine ⇌ keto-phenylpyruvate + L-alanine zwitterion  (intracellular)
   Genes: CFU_3136 or CFU_3753 or CFU_4237

25. ATP:shikimate 3-phosphotransferase, EC 2.7.1.71
   H(+) + 3-phosphoshikimate + ADP ⇌ ATP + shikimate  (intracellular)
   Genes: MetaCyc_GJNH_460_MONOMER

26. L-Phenylalanine,tetrahydrobiopterin:oxygen oxidoreductase (4-hydroxylating), EC 1.14.16.1
   5,6,7,8-tetrahydrobiopterin + dioxygen + L-phenylalanine ⇌ H2O + D-erythro-7,8-dihydrobiopterin + L-tyrosine zwitterion  (intracellular)
   Genes: CFU_4019

27. L-serine hydro-lyase (adding indole; L-tryptophan-forming), EC 4.2.1.122, 4.2.1.20
   H2O + L-tryptophan zwitterion ⇌ indole + L-serine  (intracellular)
   Genes: CFU_1873 or CFU_1874 or MetaCyc_GJNH_1886_MONOMER or MetaCyc_GJNH_1887_MONOMER

28. Phosphoenolpyruvate:D-erythrose-4-phosphate C-(1-carboxyvinyl)transferase (phosphate hydrolysing, 2-carboxy-2-oxoethyl-forming), EC 2.5.1.54, 4.1.2.15
   H2O + D-erythrose 4-phosphate(2-) + phosphoenolpyruvate ⇌ 7-phospho-2-dehydro-3-deoxy-D-arabino-heptonate + phosphate  (intracellular)
   Genes: CFU_3237 or MetaCyc_GJNH_3259_MONOMER

29. 2-Dehydro-3-deoxy-D-arabino-heptonate 7-phosphate phosphate-lyase (cyclyzing), EC 4.2.3.4, 4.6.1.3
   (-)-3-dehydroquinate + phosphate ⇌ 7-phospho-2-dehydro-3-deoxy-D-arabino-heptonate  (intracellular)
   Genes: CFU_0458 or MetaCyc_GJNH_460_MONOMER

30. N-(5-Phospho-D-ribosyl)anthranilate:pyrophosphate phosphoribosyl-transferase, EC 2.4.2.18
   anthranilate + 5-phosphoribosyl diphosphate ⇌ diphosphate(3-) + N-(5-phosphonato-beta-D-ribosyl)anthranilate  (intracellular)
   Genes: CFU_0700 or MetaCyc_GJNH_701_MONOMER or MetaCyc_GJNH_1038_MONOMER

31. N-(5-Phospho-beta-D-ribosyl)anthranilate ketol-isomerase, EC 5.3.1.24
   N-(5-phosphonato-beta-D-ribosyl)anthranilate ⇌ 1-(2-carboxylatophenylamino)-1-deoxy-D-ribulose 5-phosphate(3-)  (intracellular)
   Genes: CFU_1872 or MetaCyc_GJNH_1885_MONOMER

32. 3-Dehydroquinate hydro-lyase, EC 4.2.1.10
   H2O + 3-Dehydroshikimate ⇌ (-)-3-dehydroquinate  (intracellular)
   Genes: CFU_0779 or MetaCyc_GJNH_785_MONOMER

Genes: CFU_1873, CFU_1874, MetaCyc_GJNH_1886_MONOMER, MetaCyc_GJNH_1887_MONOMER, CFU_3753, CFU_4237, CFU_3136, MetaCyc_GJNH_3158_MONOMER, MetaCyc_GJNH_3784_MONOMER, MetaCyc_GJNH_4144_MONOMER, MetaCyc_GJNH_1591_MONOMER, MetaCyc_GJNH_2473_MONOMER, MetaCyc_GJNH_2560_MONOMER, MetaCyc_GJNH_3458_MONOMER, MetaCyc_GJNH_4427_MONOMER, CFU_4019, CFU_3237, MetaCyc_GJNH_3259_MONOMER, CFU_2906, MetaCyc_GJNH_2927_MONOMER, CFU_0699, MetaCyc_GJNH_700_MONOMER, CFU_1872, MetaCyc_GJNH_1885_MONOMER, CFU_0700, MetaCyc_GJNH_701_MONOMER, MetaCyc_GJNH_1038_MONOMER, CFU_0701, CFU_0702, MetaCyc_GJNH_384_MONOMER, MetaCyc_GJNH_702_MONOMER, MetaCyc_GJNH_703_MONOMER, CFU_3754, MetaCyc_GJNH_2394_MONOMER, CFU_4385, MetaCyc_GJNH_1288_MONOMER, MetaCyc_GJNH_2633_MONOMER, MetaCyc_GJNH_3785_MONOMER, MetaCyc_GJNH_4428_MONOMER, CFU_3752, MetaCyc_GJNH_3783_MONOMER, CFU_3751, MetaCyc_GJNH_3782_MONOMER, CFU_0787, CFU_2084, MetaCyc_GJNH_793_MONOMER, MetaCyc_GJNH_2096_MONOMER, CFU_0779, MetaCyc_GJNH_785_MONOMER, CFU_0458, MetaCyc_GJNH_460_MONOMER

Subsystem: Phenylalanine, tyrosine and tryptophan biosynthesis